# Cell cycle organisation > DNA replication > telomere replication > telomerase ribonucleoprotein complex > reverse transcriptase protein component TERT

Organism: Oryza alta
Source: MapMan bin assignment (PLAZA 5.0)

Genes assigned to this bin (1):
- GWHGAZTO066615

Identifier: 13.2.5.1.1
Parent bin: Cell cycle organisation > DNA replication > telomere replication > telomerase ribonucleoprotein complex
